# Protein biosynthesis > translation initiation > Pre-Initiation Complex (PIC) module > eIF3 mRNA-to-PIC binding complex > component eIF3m

Organism: Miscanthus sinensis
Source: MapMan bin assignment (PLAZA 5.0)

Genes assigned to this bin (4):
- Misin05G062900
- Misin05G284500
- Misin06G037200
- MisinT294900

Identifier: 17.4.1.3.13
Parent bin: Protein biosynthesis > translation initiation > Pre-Initiation Complex (PIC) module > eIF3 mRNA-to-PIC binding complex
